Oxidative Phosphorylation in Weissella ceti WS105
Subsystem of EMBL GEMs Weissella ceti WS105, a genome-scale metabolic model of Weissella ceti WS105. It holds 10 reactions and 8 genes.
The model file names no subsystems; reactions are grouped by the subsystem or pathway that their identifiers have in BiGG, VMH, KEGG or MetaCyc, so a group may be only a fragment of its pathway.

- ATP [cytosol] + H2O [cytosol] + Calcium [extracellular space] => ADP [cytosol] + Calcium [cytosol] + H+ [cytosol] + Phosphate [cytosol]. Calcium transport via ABC system (EC 3.6.3.8), encoded by WP_009495560.1.
- 2.5 H+ [cytosol] + 0.5 O2 [cytosol] + Ubiquinol-8 [cytosol] => H2O [cytosol] + Ubiquinone-8 [cytosol] + 2.5 H+ [extracellular space]. Cytochrome oxidase bo3 (ubiquinol-8: 2.5 protons), no gene assigned.
- Glycerol 3-phosphate + Ubiquinone-8 => Dihydroxyacetone phosphate + Ubiquinol-8 in the cytosol. Glycerol-3-phosphate dehydrogenase (ubiquinone-8), encoded by WP_038528426.1.
- 2-Demethylmenaquinone 8 + Glycerol 3-phosphate => 2-Demethylmenaquinol 8 + Dihydroxyacetone phosphate in the cytosol. Glycerol-3-phosphate dehydrogenase (demethylmenaquinone-8) (EC 1.1.99.5), encoded by WP_038528426.1.
- D-Lactate + Ubiquinone-8 => Pyruvate + Ubiquinol-8 in the cytosol. D-lactate dehydrogenase, encoded by WP_009765455.1.
- H2O + Pyruvate + Ubiquinone-8 => Acetate + CO2 + Ubiquinol-8 in the cytosol. Pyruvate oxidase, encoded by WP_009765196.1.
- H+ + NADPH + Ubiquinone-8 => NADP+ + Ubiquinol-8 in the cytosol. NADPH Quinone Reductase (Ubiquinone-8), encoded by WP_038528639.1.
- H+ + NADPH + Oxidized thioredoxin => NADP+ + Reduced thioredoxin in the cytosol. Thioredoxin reductase (NADPH) (EC 1.8.1.9), encoded by WP_009495458.1 or WP_009495642.1 or WP_009765270.1.
- 2 H+ [cytosol] + Menaquinol 8 [cytosol] + 0.5 O2 [cytosol] => H2O [cytosol] + Menaquinone 8 [cytosol] + 2 H+ [periplasm]. Cytochrome oxidase bd (menaquinol-8: 2 protons) (periplasm), no gene assigned.
- Glycerol 3-phosphate + Menaquinone 8 => Dihydroxyacetone phosphate + Menaquinol 8 in the cytosol. Glycerol-3-phosphate dehydrogenase (menaquinone-8), encoded by WP_038528426.1.

Genes: WP_009495560.1, WP_038528426.1, WP_009765455.1, WP_038528639.1, WP_009765196.1, WP_009495458.1, WP_009495642.1, WP_009765270.1